A KEGG organism pathway
Organism: Temnothorax americanus (Eukaryotes > Animals > Insects > Hymenoptera)
The steps and any description are KEGG's general ones. This genome's genes are matched to them by orthology.
Only part of this genome's gene assignments is listed here.

Interactions and regulation (reference wiring, genes placed by orthology)
* Key: -> activation, -| inhibition, => induced expression, =| repressed expression, --- binding, -+- dissociation, ..> indirect effect, -/- lost interaction, ... state change.
* Mio group (Mio, Nup44a, Wdr24, Wdr59, Sec13) -| Iml1/Nprl3
* Iml1/Nprl3 -| Raga-b
* Raga-b --- Ragc-d
* Mnd/Gb --- Cd98hc
* AMP -> Ampkalpha
* Ampkalpha -> the complex of Tsc1/Gig + Tbc1d7 (phosphorylation)
* Ampkalpha -| Tor (phosphorylation)
* the complex of Tsc1/Gig + Tbc1d7 -| Rheb
* Rheb -> Tor
* Tor --- Raptor; Tti1
* Tor -> Clip-190; Lpin; 143900551 [RPS6KB] (phosphorylation)
* Tor -| Atg1 (phosphorylation)
* 143900551 [RPS6KB] -> Eif4b; Rps6 (phosphorylation)
* the complex of Lkb1 + Mo25 -> Ampkalpha (phosphorylation)
* 143895855 [SLC38A9] -> Lamtor2/Lamtor3/Lamtor4
* Lamtor2/Lamtor3/Lamtor4 -> the complex of Raga-b + Ragc-d
* the complex of Raga-b + Ragc-d -> Tor
* Vha55 group (Vha55, Vha44, Vha36-1, Vha26, Vha14-1, Vha13, Vhasfd, 143907146 [ATPeV1A], 143901712 [ATPeV1D]) -> Lamtor2/Lamtor3/Lamtor4
* 143894433 [FNIP2] -> the complex of Raga-b + Ragc-d
* Skp2 -| Raga-b (ubiquitination)
* Wg group (Wg, Wnt10, 143894651 [WNT4], 143898133 [WNT5], 143904777 [WNT6], 143906076 [WNT7], 143908014 [WNT11]) -> the complex of Fz group (Fz, Fz2, 143901701 [FZD4], 143897764 [FZD9_10]) + Arr
* the complex of Fz group + Arr -> Dsh
* Dsh -| 143897187 [GSK3B]
* 143897187 [GSK3B] -> the complex of Tsc1/Gig + Tbc1d7 (phosphorylation)
* Fz group --- Arr
* Ikkbeta -| the complex of Tsc1/Gig + Tbc1d7 (phosphorylation)
* Pten -| Phosphatidylinositol-3,4,5-trisphosphate (phosphorylation)
* Phosphatidylinositol-3,4,5-trisphosphate -> Pdk1
* Pdk1 -> Akt (phosphorylation)
* Akt -| Pras40; the complex of Tsc1/Gig + Tbc1d7 (phosphorylation)
* Pras40 -| Raptor; Tor
* Inr-2/143898736 [INSR] -> Drk; Chico
* Drk -> Sos
* Sos -> Ras85d
* Ras85d -> Raf
* Raf -> Dsor1 (phosphorylation)
* Dsor1 -> Rl (phosphorylation)
* Rl -> 143901297 [RPS6KA] (phosphorylation)
* Rl -| the complex of Tsc1/Gig + Tbc1d7 (phosphorylation)
* 143901297 [RPS6KA] -| the complex of Tsc1/Gig + Tbc1d7 (phosphorylation)
* Chico -> Pi3k92e/Pi3k21b (phosphorylation)
* Pi3k92e/Pi3k21b -> Phosphatidylinositol-3,4,5-trisphosphate
* Pi3k92e/Pi3k21b -> Tor (phosphorylation)
* Tor --- Rictor
* Tor -> Rho1; Pkc53e (phosphorylation)
* Rictor --- Sin1
* 143900551 [RPS6KB] -| Chico (phosphorylation)

Genes
* 143894651: wingless-type MMTV integration site family, member 4 [K00408]
* 143898133: wingless-type MMTV integration site family, member 5 [K00444]
* 143904777: wingless-type MMTV integration site family, member 6 [K00445]
* 143906076: wingless-type MMTV integration site family, member 7 [K00572]
* Pi3k92e (143901885): phosphatidylinositol-4,5-bisphosphate 3-kinase catalytic subunit alpha/beta/delta [K00922; EC 2.7.1.153]
* Pten (143903776): phosphatidylinositol-3,4,5-trisphosphate 3-phosphatase and dual-specificity protein phosphatase PTEN [K01110; EC 3.1.3.16, 3.1.3.48, 3.1.3.67]
* Wnt10 (143904797): wingless-type MMTV integration site family, member 10 [K01357]
* 143908014: wingless-type MMTV integration site family, member 11 [K01384]
* Vhasfd (143900807): V-type H+-transporting ATPase subunit H [K02144]
* 143907146: V-type H+-transporting ATPase subunit A [K02145; EC 7.1.2.2]
* Vha55 (143899807): V-type H+-transporting ATPase subunit B [K02147]
* Vha44 (143903043): V-type H+-transporting ATPase subunit C [K02148]
* Vha36-1 (143897094): V-type H+-transporting ATPase subunit D [K02149]
* 143901712: V-type H+-transporting ATPase subunit D [K02149]
* Vha26 (143896196): V-type H+-transporting ATPase subunit E [K02150]
* Vha14-1 (143897809): V-type H+-transporting ATPase subunit F [K02151]
* Vha13 (143904926): V-type H+-transporting ATPase subunit G [K02152]
* Dsh (143902540): segment polarity protein dishevelled [K02353]
* 143901701: frizzled 4 [K02354]
* Fz2 (143903399): frizzled 5/8 [K02375]
* Fz (143893392): frizzled 1/7 [K02432]
* Pi3k21b (143897213): phosphoinositide-3-kinase regulatory subunit alpha/beta/delta [K02649]
* Pkc53e (143905391): classical protein kinase C alpha type [K02677; EC 2.7.11.13]
* 143897764: frizzled 9/10 [K02842]
* Rps6 (143893179): small subunit ribosomal protein S6e [K02991]
* Arr (143905502): low density lipoprotein receptor-related protein 5/6 [K03068]
* 143897187: glycogen synthase kinase 3 beta [K03083; EC 2.7.11.26]
* Sos (143903603): son of sevenless [K03099]
* Wg (143895683): wingless-type MMTV integration site family, member 1 [K03209]
* Eif4b (143904994): translation initiation factor 4B [K03258]
* Skp2 (143902006): F-box and leucine-rich repeat protein 1 (S-phase kinase-associated protein 2) [K03875]
* Drk (143893319): growth factor receptor-bound protein 2 [K04364]
* Raf (143900623): B-Raf proto-oncogene serine/threonine-protein kinase [K04365; EC 2.7.11.1]
* Dsor1 (143906160): mitogen-activated protein kinase kinase 1 [K04368; EC 2.7.12.2]
* Lamtor3 (143902307): ragulator complex protein LAMTOR3 [K04370]
* Rl (143900608): mitogen-activated protein kinase 1/3 [K04371; EC 2.7.11.24]
* 143901297: ribosomal protein S6 kinase alpha-1/2/3/6 [K04373; EC 2.7.11.1]
* Akt (143894293): RAC serine/threonine-protein kinase [K04456; EC 2.7.11.1]
* Rho1 (143895076): Ras homolog gene family, member A [K04513]
* 143898736: insulin receptor [K04527; EC 2.7.10.1]
* Inr-2 (143901355): insulin receptor [K04527; EC 2.7.10.1]
* 143900551: ribosomal protein S6 kinase beta-2 [K04688; EC 2.7.11.1]
* Pdk1 (143908889): 3-phosphoinositide dependent protein kinase-1 [K06276; EC 2.7.11.1]
* Cd98hc (143893271): solute carrier family 3, member 2 [K06519]
* Ampkalpha (143900153): 5'-AMP-activated protein kinase, catalytic alpha subunit [K07198; EC 2.7.11.31]
* Tor (143904541): serine/threonine-protein kinase mTOR [K07203; EC 2.7.11.1]
* Raptor (143898022): regulatory associated protein of mTOR [K07204]
* Tsc1 (143902704): tuberous sclerosis 1 [K07206]
* Gig (143899753): tuberous sclerosis 2 [K07207]
* Rheb (143903864): Ras homolog enriched in brain [K07208]
* Ikkbeta (143906856): inhibitor of nuclear factor kappa-B kinase subunit beta [K07209; EC 2.7.11.10]
* Lkb1 (143903586): serine/threonine-protein kinase 11 [K07298; EC 2.7.11.1]
* Ras85d (143906297): GTPase KRas [K07827]
* Rictor (143907625): rapamycin-insensitive companion of mTOR [K08267]
* Atg1 (143907716): serine/threonine-protein kinase ULK2 [K08269; EC 2.7.11.1]
* Mo25 (143893472): calcium binding protein 39 [K08272]
* Clip-190 (143903537): CAP-Gly domain-containing linker protein 1 [K10421]
* Mnd (143897246): solute carrier family 7 (L-type amino acid transporter), member 5 [K13780]
* Gb (143897804): solute carrier family 7 (L-type amino acid transporter), member 5 [K13780]
* Sec13 (143902203): protein transport protein SEC13 [K14004]
* Nup44a (143905966): nucleoporin SEH1 [K14299]
* 143895855: solute carrier family 38 (sodium-coupled neutral amino acid transporter), member 9 [K14995]
* Lpin (143900461): phosphatidate phosphatase LPIN [K15728; EC 3.1.3.4]
* Chico (143900203): insulin receptor substrate 1 [K16172]
* Pras40 (143893957): proline-rich AKT1 substrate 1 [K16184]
* Raga-b (143894986): Ras-related GTP-binding protein A/B [K16185]
* Ragc-d (143902933): Ras-related GTP-binding protein C/D [K16186]
* Tbc1d7 (143899944): TBC1 domain family member 7 [K20396]
* Lamtor2 (143897364): ragulator complex protein LAMTOR2 [K20398]
* Lamtor4 (143896257): ragulator complex protein LAMTOR4 [K20399]
* 143894433: folliculin-interacting protein 2 [K20401]
* Tti1 (143900437): TELO2-interacting protein 1 [K20403]
* Iml1 (143902293): SEA/GATOR complex protein SEA1/DEPDC5 [K20404]
* Nprl3 (143907794): nitrogen permease regulator 3 [K20406]
* Mio (143897905): SEA/GATOR complex protein SEA4/MIOS [K20407]
* Wdr24 (143898932): SEA/GATOR complex protein SEA2/WDR24 [K20408]
* Wdr59 (143907714): SEA/GATOR complex protein SEA3/WDR59 [K20409]
* Sin1 (143903817): target of rapamycin complex 2 subunit MAPKAP1/AVO1 [K20410]

This pathway is mTOR signaling pathway - Temnothorax americanus.
KEGG pathway tame04150
Class: Environmental Information Processing > Signal transduction
